Organism: Mus musculus (translated from human by orthology)
Evidence: text mining, prediction, high-throughput screens or automatic expansion of pathway diagrams; not curated as such by hand

Text-mined or predicted regulation:
Phosphorylation at Ser289 by Src [REACH; PMID 21785723]
Phosphorylation at Ser308 by Rps6ka1 [REACH; PMID 21785723]; Src [REACH; PMID 21785723]; Prkca [KEA; PMID 17570479]

Target: Dapk1
Identifier: Q80YE7
Protein name: Death-associated protein kinase 1